One subsystem of EMBL GEMs Nocardia carnea NBRC 14403, a genome-scale metabolic model of Nocardia carnea NBRC 14403: 32 reactions and 24 genes.
The model file names no subsystems; reactions are grouped by the subsystem or pathway that their identifiers have in BiGG, VMH, KEGG or MetaCyc, so a group may be only a fragment of its pathway.

1. Acetaldehyde reversible transport
   Acetaldehyde [extracellular space] ⇌ Acetaldehyde [cytosol]
   Genes: none (spontaneous)

2. N-acetylneuraminate proton symport
   N-Acetylneuraminate [extracellular space] + H+ [extracellular space] → N-Acetylneuraminate [cytosol] + H+ [cytosol]
   Genes: ON22_RS19215 [WP_081595697_1]

3. 2 oxoglutarate reversible transport via symport
   2-Oxoglutarate [extracellular space] + H+ [extracellular space] ⇌ 2-Oxoglutarate [cytosol] + H+ [cytosol]
   Genes: ON22_RS00875 [WP_033243868_1]

4. L alanine reversible transport via proton symport
   L-Alanine [extracellular space] + H+ [extracellular space] ⇌ L-Alanine [cytosol] + H+ [cytosol]
   Genes: ON22_RS16905 [WP_033241480_1]

5. Alanine-Sodium symporter
   L-Alanine [extracellular space] + Sodium [extracellular space] → L-Alanine [cytosol] + Sodium [cytosol]
   Genes: ON22_RS16905 [WP_033241480_1]

6. L arganine reversible transport via proton symport
   L-Arginine [extracellular space] + H+ [extracellular space] → L-Arginine [cytosol] + H+ [cytosol]
   Genes: ON22_RS04360 [WP_033244315_1]

7. ARGtiDF
   L-Arginine [extracellular space] ⇌ L-Arginine [cytosol]
   Genes: WP_051157206.1

8. Butyrate transport via proton symport, reversible
   Butyrate (n-C4:0) [extracellular space] + H+ [extracellular space] ⇌ Butyrate (n-C4:0) [cytosol] + H+ [cytosol]

9. CAATPS
   ATP [cytosol] + 2 Calcium [cytosol] + H2O [cytosol] → ADP [cytosol] + Phosphate [cytosol] + 2 Calcium [extracellular space] + H+ [extracellular space]
   Genes: ON22_RS28320 [WP_081595903_1]

10. Lysine/Cadaverine antiporter
   1,5-Diaminopentane [cytosol] + H+ [extracellular space] + L-Lysine [extracellular space] → H+ [cytosol] + L-Lysine [cytosol] + 1,5-Diaminopentane [extracellular space]

11. LYStiDF
   L-Lysine [extracellular space] ⇌ L-Lysine [cytosol]
   Genes: WP_051157206.1

12. CO2 transporter via diffusion
   CO2 [extracellular space] ⇌ CO2 [cytosol]
   Genes: none (spontaneous)

13. D-glucose transport in via proton symport
   D-Glucose [extracellular space] + H+ [extracellular space] → D-Glucose [cytosol] + H+ [cytosol]
   Genes: ON22_RS18045 [WP_033241317_1]

14. Glycine reversible transport via proton symport
   Glycine [extracellular space] + H+ [extracellular space] ⇌ Glycine [cytosol] + H+ [cytosol]
   Genes: ON22_RS16905 [WP_033241480_1]

15. Guanine reversible transport via proton symport
   Guanine [extracellular space] + H+ [extracellular space] → Guanine [cytosol] + H+ [cytosol]
   Genes: ON22_RS05370 [WP_051157184_1]

16. H2O transport via diffusion
   H2O [extracellular space] ⇌ H2O [cytosol]
   Genes: ON22_RS07260 [WP_033244733_1] (can also be spontaneous)

17. H2St
   Hydrogen sulfide [extracellular space] ⇌ Hydrogen sulfide [cytosol]
   Genes: none (spontaneous)

18. Hypoxanthine reversible transport via proton symport
   H+ [extracellular space] + Hypoxanthine [extracellular space] → H+ [cytosol] + Hypoxanthine [cytosol]
   Genes: ON22_RS05370 [WP_051157184_1]

19. Potassium reversible transport  via proton symport
   H+ [extracellular space] + Potassium [extracellular space] → H+ [cytosol] + Potassium [cytosol]
   Genes: ON22_RS19300 [WP_033241149_1]

20. Lactose transport via proton symport
   H+ [extracellular space] + Lactose [extracellular space] ⇌ H+ [cytosol] + Lactose [cytosol]

21. Sodium proton antiporter  HNA is 11
   Sodium [cytosol] + H+ [extracellular space] → H+ [cytosol] + Sodium [extracellular space]
   Genes: ON22_RS11725 [WP_033245546_1] or ON22_RS30440 [WP_033245622_1] or ON22_RS24325 [WP_033246363_1] or ON22_RS24330 [WP_033246364_1] or ON22_RS24335 [WP_033246365_1] or mnhG [WP_033246367_1] or ON22_RS18375 [WP_086007762_1]

22. Ammonia reversible transport
   Ammonium [extracellular space] ⇌ Ammonium [cytosol]
   Genes: WP_033241368.1 (can also be spontaneous)

23. NO transport (diffusion)
   Nitric oxide [extracellular space] ⇌ Nitric oxide [cytosol]

24. O2 transport  diffusion
   O2 [extracellular space] ⇌ O2 [cytosol]
   Genes: none (spontaneous)

25. Ornithine transport via diffusion
   Ornithine [extracellular space] ⇌ Ornithine [cytosol]
   Genes: WP_051157206.1

26. Phosphate reversible transport via symport
   H+ [extracellular space] + Phosphate [extracellular space] ⇌ H+ [cytosol] + Phosphate [cytosol]
   Genes: ON22_RS07745 [WP_033244887_1]

27. Pantothenate reversible transport via proton symport
   H+ [extracellular space] + (R)-Pantothenate [extracellular space] ⇌ H+ [cytosol] + (R)-Pantothenate [cytosol]
   Genes: ON22_RS09445 [WP_033245123_1]

28. Pantothenate sodium symporter
   Sodium [extracellular space] + (R)-Pantothenate [extracellular space] ⇌ Sodium [cytosol] + (R)-Pantothenate [cytosol]
   Genes: ON22_RS12335 [WP_051157547_1]

29. L proline reversible transport via proton symport
   H+ [extracellular space] + L-Proline [extracellular space] ⇌ H+ [cytosol] + L-Proline [cytosol]
   Genes: ON22_RS08345 [WP_033244979_1] or ON22_RS12335 [WP_051157547_1] or ON22_RS19215 [WP_081595697_1]

30. Spermidine transport out via proton antiport
   Spermidine [cytosol] + H+ [extracellular space] → H+ [cytosol] + Spermidine [extracellular space]
   Genes: WP_081595710.1

31. Succinate transport via proton symport
   H+ [extracellular space] + Succinate [extracellular space] ⇌ H+ [cytosol] + Succinate [cytosol]
   Genes: ON22_RS10900 [WP_033242052_1]

32. Urea transport via facilitate diffusion
   Urea [extracellular space] ⇌ Urea [cytosol]

Genes: ON22_RS19215, ON22_RS00875, ON22_RS16905, ON22_RS04360, WP_051157206.1, ON22_RS28320, ON22_RS18045, ON22_RS05370, ON22_RS07260, ON22_RS19300, ON22_RS11725, ON22_RS30440, ON22_RS24325, ON22_RS24330, ON22_RS24335, mnhG, ON22_RS18375, WP_033241368.1, ON22_RS07745, ON22_RS09445, ON22_RS12335, ON22_RS08345, WP_081595710.1, ON22_RS10900

Subsystem: Transport, extracellular